Molybdopterin biosynthesis in Brachionus plicatilis

Class: Cofactor biosynthesis. Proteins placed by automatic annotation (unreviewed entries).

Member: molybdopterin synthase (EC 2.8.1.12). Genes: BpHYR1_026743 (A0A3M7R2G3)
  2 [molybdopterin-synthase sulfur-carrier protein]-C-terminal-Gly-aminoethanethioate + cyclic pyranopterin phosphate + H2O = molybdopterin + 2 [molybdopterin-synthase sulfur-carrier protein]-C-terminal Gly-Gly + 2 H(+) [RHEA:26333]
Member: molybdopterin molybdotransferase (EC 2.10.1.1); molybdopterin adenylyltransferase (EC 2.7.7.75). Genes: BpHYR1_017350 (A0A3M7QVB2)
  adenylyl-molybdopterin + molybdate = Mo-molybdopterin + AMP + H(+) [RHEA:35047]
  molybdopterin + ATP + H(+) = adenylyl-molybdopterin + diphosphate [RHEA:31331]
Member: cyclic pyranopterin monophosphate synthase (EC 4.6.1.17); GTP 3',8-cyclase (EC 4.1.99.22). Genes: BpHYR1_027634 (A0A3M7S3P7)
  (8S)-3',8-cyclo-7,8-dihydroguanosine 5'-triphosphate = cyclic pyranopterin phosphate + diphosphate [RHEA:49580]
  GTP + AH2 + S-adenosyl-L-methionine = (8S)-3',8-cyclo-7,8-dihydroguanosine 5'-triphosphate + 5'-deoxyadenosine + L-methionine + A + H(+) [RHEA:49576]
